# Lipid metabolism > fatty acid biosynthesis > endoplasmic reticulum-localized fatty acid elongase (FAE) system > very long chain fatty acid elongation > catalytic protein (CER2)

Organism: Brachypodium distachyon
Source: MapMan bin assignment (PLAZA 5.0)

Genes assigned to this bin (1):
- LOC100826828 (protein ECERIFERUM 26-like)

Identifier: 5.1.6.2.1
Parent bin: Lipid metabolism > fatty acid biosynthesis > endoplasmic reticulum-localized fatty acid elongase (FAE) system > very long chain fatty acid elongation
